MapMan bin: 4 > 4 > 2 > 2
Species: Solanum tuberosum
Database: MapMan bin assignment (Mercator4 v7, UniTato)
Identifier: 4.4.2.2
Parent bin: 4 > 4 > 2

Genes assigned to this bin (2):
- Soltu.DM.08G005960
- Soltu.DM.09G024390
